Ubiquinone biosynthesis in Candidatus Syntrophocurvum alkaliphilum

Genome GCF_009734445.1 (Clostridia); 5 of 9 orthologous groups present.

- UbiA, 4-hydroxybenzoate polyprenyltransferase (COG0382; EC 2.5.1.39): SYNTR_RS02170 (WP_156202977.1, 283 aa)
- UbiD, 3-polyprenyl-4-hydroxybenzoate decarboxylase catalytic subunit (COG0043; EC 4.1.1.98): SYNTR_RS02165 (WP_156202976.1, 482 aa)
- UbiX, 3-polyprenyl-4-hydroxybenzoate decarboxylase partner subunit (COG0163; EC 2.5.1.129): SYNTR_RS02175 (WP_156202978.1, 195 aa)
- AarF, Probable protein kinase of UbiI (COG0661): SYNTR_RS04725 (WP_156203447.1, 551 aa)
- UbiG, 2-polyprenyl-6-hydroxyphenol methylase (COG2227; EC 2.1.1.222): SYNTR_RS03190 (WP_156203166.1, 402 aa), SYNTR_RS08330 (WP_156204081.1, 208 aa), SYNTR_RS08550 (WP_156204120.1, 208 aa)
Not found in this genome: UbiC (COG3161), UbiH (COG0654), COQ7 (COG2941), COQ4 (COG5031)
